Organism: Tarenaya hassleriana
Source: MapMan bin assignment (PLAZA 5.0)

Bifunctional kinase and ribonuclease (2):
THA.LOC104813183, THA.LOC104819713

Transcription factor (1):
THA.LOC104813184

Regulatory mediator (10):
THA.LOC104806126 THA.LOC104813059 THA.LOC104815231 THA.LOC104816860 THA.LOC104818870 THA.LOC104820575 THA.LOC104820708 THA.LOC104820744 THA.LOC104823717 THA.LOC104827471

MapMan bin: Multi-process regulation > UPR (Unfolded Protein Response) signalling > IRE1-bZIP60 pathway
Identifier: 27.11.1
Parent bin: Multi-process regulation > UPR (Unfolded Protein Response) signalling
Child terms with annotated genes: Multi-process regulation > UPR (Unfolded Protein Response) signalling > IRE1-bZIP60 pathway > bifunctional protein kinase and ribonuclease (IRE1) (2); Multi-process regulation > UPR (Unfolded Protein Response) signalling > IRE1-bZIP60 pathway > transcription factor (bZIP60) (1); Multi-process regulation > UPR (Unfolded Protein Response) signalling > IRE1-bZIP60 pathway > regulatory mediator (SVB) (10)
